Antifolate resistance - Bubalus kerabau (carabao)
KEGG pathway bke01523
Organism: Bubalus kerabau (carabao) (Eukaryotes > Animals > Mammals > Artiodactyla)
Projected from a reference pathway through KEGG orthologs, so not all of it need apply to this organism.
Only part of this genome's gene assignments is listed here.
Class: Human Diseases > Drug resistance: antineoplastic

## Interactions and regulation (reference wiring, genes placed by orthology)
- BGC 945 inhibits 129659988 [thyA].
- Plevitrexed (INN) inhibits 129659988 [thyA].
- Talotrexin ammonium (USAN) inhibits DHFR/129657909 [DHFR].
- Trimetrexate (USAN/INN) inhibits DHFR/129657909 [DHFR].
- CHUK/IKBKB/IKBKG indirectly activates NFKB1/RELA.
- NFKB1/RELA induces expression of TNF, IL1B and IL6.

## Genes
- DHFR (129638430): dihydrofolate reductase [K00287; EC 1.5.1.3]
- 129657909: dihydrofolate reductase [K00287; EC 1.5.1.3]
- MTR (129658064): 5-methyltetrahydrofolate--homocysteine methyltransferase [K00548; EC 2.1.1.13]
- 129659988: thymidylate synthase-like [K00560; EC 2.1.1.45]
- SHMT1 (129649195): glycine hydroxymethyltransferase [K00600; EC 2.1.2.1]
- SHMT2 (129650156): glycine hydroxymethyltransferase [K00600; EC 2.1.2.1]
- ATIC (129646737): phosphoribosylaminoimidazolecarboxamide formyltransferase / IMP cyclohydrolase [K00602; EC 2.1.2.3, 3.5.4.10]
- GGH (129626719): gamma-glutamyl hydrolase [K01307; EC 3.4.19.9]
- FPGS (129623585): folylpolyglutamate synthase [K01930; EC 6.3.2.17]
- NFKB1 (129657537): nuclear factor NF-kappa-B p105 subunit [K02580]
- TNF (129647542): tumor necrosis factor superfamily, member 2 [K03156]
- CHUK (129636846): inhibitor of nuclear factor kappa-B kinase subunit alpha [K04467; EC 2.7.11.10]
- IL1B (129622427): interleukin 1 beta [K04519]
- RELA (129652322): transcription factor p65 [K04735]
- IL6 (129659014): interleukin 6 [K05405]
- ABCC1 (129637460): ATP-binding cassette, subfamily C (CFTR/MRP), member 1 [K05665; EC 7.6.2.3]
- ABCC3 (129649148): ATP-binding cassette, subfamily C (CFTR/MRP), member 3 [K05667]
- ABCC5 (129643810): ATP-binding cassette, subfamily C (CFTR/MRP), member 5 [K05668]
- 129624251: LOW QUALITY PROTEIN: ATP-binding cassette sub-family C member 4-like [K05673]
- 129624632: ATP-binding cassette sub-family C member 4 isoform X1 [K05673]
- 129624634: ATP-binding cassette sub-family C member 4-like [K05673]
- 129624670: ATP-binding cassette sub-family C member 4-like isoform X1 [K05673]
- ABCG2 (129657675): ATP-binding cassette, subfamily G (WHITE), member 2 [K05681]
- IKBKB (129642972): inhibitor of nuclear factor kappa-B kinase subunit beta [K07209; EC 2.7.11.10]
- IKBKG (129639558): inhibitor of nuclear factor kappa-B kinase subunit gamma [K07210]
- GART (129643312): phosphoribosylamine--glycine ligase / phosphoribosylglycinamide formyltransferase / phosphoribosylformylglycinamidine cyclo-ligase [K11787; EC 6.3.4.13, 2.1.2.2, 6.3.3.1]
- SLC19A1 (129644282): solute carrier family 19 (folate transporter), member 1 [K14609]
- SLC46A1 (129649577): MFS transporter, PCFT/HCP family, solute carrier family 46 (folate transporter), member 1 [K14613]
- MTHFR (129653043): methylenetetrahydrofolate reductase (NADPH) [K25004; EC 1.5.1.53]
